Organism: Galdieria sulphuraria
Source: MapMan bin assignment (Mercator4 X4, Ensembl Plants 39)

Component (1):
Gasu_09630

Component (1):
Gasu_57750

Component (1):
- Gasu_52260 (nuclear transcription factor Y, gamma)

MapMan bin: RNA biosynthesis > transcriptional activation > NF-Y transcription factor complex
Identifier: 15.7.54
Parent bin: RNA biosynthesis > transcriptional activation
Child terms with annotated genes: RNA biosynthesis > transcriptional activation > NF-Y transcription factor complex > NF-YA component (1); RNA biosynthesis > transcriptional activation > NF-Y transcription factor complex > NF-YB component (1); RNA biosynthesis > transcriptional activation > NF-Y transcription factor complex > NF-YC component (1)
